Organism: Lonchura striata. Proteins placed by automatic annotation (unreviewed entries).

Sub-pathway: AMP from IMP
Step 1 of 2: adenylosuccinate synthase (EC 6.3.4.4). Genes: ADSSL1-A (RLOC_00005590, A0A218UR63), ADSS (RLOC_00012563, A0A218V212)
  IMP + L-aspartate + GTP = N(6)-(1,2-dicarboxyethyl)-AMP + GDP + phosphate + 2 H(+) [RHEA:15753]
Step 2 of 2: adenylosuccinate lyase (EC 4.3.2.2). Genes: ADSL (RLOC_00007950, A0A218UZT7)
  N(6)-(1,2-dicarboxyethyl)-AMP = fumarate + AMP [RHEA:16853]
  (2S)-2-[5-amino-1-(5-phospho-beta-D-ribosyl)imidazole-4-carboxamido]succinate = 5-amino-1-(5-phospho-beta-D-ribosyl)imidazole-4-carboxamide + fumarate [RHEA:23920]

Pathway: AMP biosynthesis via de novo pathway (purine metabolism) in Lonchura striata.
